Folate transport and metabolism - Kluyvera cryocrescens
KEGG pathway kcy04981
Organism: Kluyvera cryocrescens (Prokaryotes > Bacteria > Enterobacteria > Kluyvera)
Projected from a reference pathway through KEGG orthologs, so not all of it need apply to this organism.
Class: Organismal Systems > Digestive system

Genes
  RIN60_03965: 5-formyltetrahydrofolate cyclo-ligase [K01934; EC 6.3.3.2]
  folA (RIN60_19180): type 3 dihydrofolate reductase [K00287; EC 1.5.1.3]
  glyA (RIN60_06180): serine hydroxymethyltransferase [K00600; EC 2.1.2.1]
  thyA (RIN60_04420): thymidylate synthase [K00560; EC 2.1.1.45]
  mmuM (RIN60_17885): homocysteine S-methyltransferase [K00547; EC 2.1.1.10]
  metH (RIN60_21265): methionine synthase [K00548; EC 2.1.1.13]
